Pathway: Pentose phosphate pathway - Shewanella mangrovisoli
KEGG pathway smay00030
Organism: Shewanella mangrovisoli (Prokaryotes > Bacteria > other Gammaproteobacteria > Shewanella)
The steps and any description are KEGG's general ones. This genome's genes are matched to them by orthology.
Class: Metabolism > Carbohydrate metabolism

[Pentose phosphate pathway (Pentose phosphate cycle) (module M00004, complete in this genome)]
1. beta-D-Glucose 6-phosphate => D-Glucono-1,5-lactone 6-phosphate. beta-D-Glucose 6-phosphate + NADP+ <=> D-Glucono-1,5-lactone 6-phosphate + NADPH + H+ (R02736, EC 1.1.1.363, 1.1.1.49). Catalysed by glucose-6-phosphate 1-dehydrogenase: zwf (K0H60_10800). Alternatively: beta-D-Glucose 6-phosphate + NAD+ <=> D-Glucono-1,5-lactone 6-phosphate + NADH + H+ (R10907, EC 1.1.1.363). Catalysed by glucose-6-phosphate 1-dehydrogenase: zwf.
2. D-Glucono-1,5-lactone 6-phosphate => 6-Phospho-D-gluconate. D-Glucono-1,5-lactone 6-phosphate + H2O <=> 6-Phospho-D-gluconate (R02035, EC 3.1.1.31). Catalysed by 6-phosphogluconolactonase: pgl (K0H60_10795).
3. 6-Phospho-D-gluconate => D-Ribulose 5-phosphate. 6-Phospho-D-gluconate + NADP+ <=> D-Ribulose 5-phosphate + CO2 + NADPH + H+ (R01528, EC 1.1.1.44). Catalysed by 6-phosphogluconate dehydrogenase: gndA (K0H60_08715). Alternatively: 6-Phospho-D-gluconate + NAD+ <=> D-Ribulose 5-phosphate + CO2 + NADH + H+ (R10221, EC 1.1.1.343). Catalysed by 6-phosphogluconate dehydrogenase: gndA.
4. D-Ribulose 5-phosphate <=> D-Xylulose 5-phosphate (R01529, EC 5.1.3.1). Catalysed by ribulose-phosphate 3-epimerase: rpe (K0H60_19410).
5. From the product of step 3: D-Ribulose 5-phosphate <=> D-Ribose 5-phosphate. D-Ribose 5-phosphate <=> D-Ribulose 5-phosphate (R01056, EC 5.3.1.6). Catalysed by ribose 5-phosphate isomerase A: rpiA (K0H60_05165).
6. D-Ribose 5-phosphate + D-Xylulose 5-phosphate <=> Sedoheptulose 7-phosphate + D-Glyceraldehyde 3-phosphate. Sedoheptulose 7-phosphate + D-Glyceraldehyde 3-phosphate <=> D-Ribose 5-phosphate + D-Xylulose 5-phosphate (R01641, EC 2.2.1.1). Catalysed by transketolase: tkt (K0H60_16805).
7. Sedoheptulose 7-phosphate + D-Glyceraldehyde 3-phosphate <=> D-Erythrose 4-phosphate + D-Fructose 6-phosphate (R08575, EC 2.2.1.2). Catalysed by transaldolase: tal (K0H60_15750).
8. D-Erythrose 4-phosphate + D-Xylulose 5-phosphate <=> D-Fructose 6-phosphate + D-Glyceraldehyde 3-phosphate. D-Fructose 6-phosphate + D-Glyceraldehyde 3-phosphate <=> D-Erythrose 4-phosphate + D-Xylulose 5-phosphate (R01067, EC 2.2.1.1). Catalysed by transketolase: tkt.
9. D-Fructose 6-phosphate <=> alpha-D-Glucose 6-phosphate. alpha-D-Glucose 6-phosphate <=> D-Fructose 6-phosphate (R13199, EC 5.3.1.9). Catalysed by glucose-6-phosphate isomerase: pgi (K0H60_15755).
10. alpha-D-Glucose 6-phosphate <=> beta-D-Glucose 6-phosphate (R02739, EC 5.3.1.9). Catalysed by glucose-6-phosphate isomerase: pgi.

[Entner-Doudoroff pathway, glucose-6P => glyceraldehyde-3P + pyruvate (module M00008, complete in this genome)]
1. beta-D-Glucose 6-phosphate => D-Glucono-1,5-lactone 6-phosphate. Reaction R02736 (zwf), as in step 1 of module M00004.
2. D-Glucono-1,5-lactone 6-phosphate => 6-Phospho-D-gluconate. Reaction R02035 (pgl), as in step 2 of module M00004.
3. 6-Phospho-D-gluconate => 2-Dehydro-3-deoxy-6-phospho-D-gluconate. 6-Phospho-D-gluconate <=> 2-Dehydro-3-deoxy-6-phospho-D-gluconate + H2O (R02036, EC 4.2.1.12). Catalysed by phosphogluconate dehydratase: edd (K0H60_10790).
4. 2-Dehydro-3-deoxy-6-phospho-D-gluconate <=> D-Glyceraldehyde 3-phosphate + Pyruvate (R05605, EC 4.1.2.14). Catalysed by 2-dehydro-3-deoxyphosphogluconate aldolase / (4S)-4-hydroxy-2-oxoglutarate aldolase: K0H60_10785.

[Further reactions]
  D-Fructose 1,6-bisphosphate <=> D-Glyceraldehyde 3-phosphate. D-Fructose 1,6-bisphosphate <=> Glycerone phosphate + D-Glyceraldehyde 3-phosphate (R01068, EC 4.1.2.13). Catalysed by fructose-bisphosphate aldolase, class II: fba (K0H60_16790).
  D-Ribose 5-phosphate <=> 5-Phospho-alpha-D-ribose 1-diphosphate. ATP + D-Ribose 5-phosphate <=> AMP + 5-Phospho-alpha-D-ribose 1-diphosphate (R01049, EC 2.7.6.1). Catalysed by ribose-phosphate pyrophosphokinase: K0H60_04115.
  D-Xylulose 5-phosphate => D-Glyceraldehyde 3-phosphate. D-Xylulose 5-phosphate + Orthophosphate <=> Acetyl phosphate + D-Glyceraldehyde 3-phosphate + H2O (R01621, EC 4.1.2.9). Catalysed by xylulose-5-phosphate/fructose-6-phosphate phosphoketolase: K0H60_15740.
  D-Fructose 1,6-bisphosphate => D-Fructose 6-phosphate. D-Fructose 1,6-bisphosphate + H2O <=> D-Fructose 6-phosphate + Orthophosphate (R00762, EC 3.1.3.11). Catalysed by fructose-1,6-bisphosphatase I: K0H60_03560.
  alpha-D-Glucose 6-phosphate <=> beta-D-Fructose 6-phosphate (R02740, EC 5.3.1.9). Catalysed by glucose-6-phosphate isomerase: pgi.
  D-Ribose <=> D-Ribose 5-phosphate. ATP + D-Ribose <=> ADP + D-Ribose 5-phosphate (R01051, EC 2.7.1.15). Catalysed by ribokinase: rbsK (K0H60_17440).
  alpha-D-Ribose 1-phosphate <=> D-Ribose 5-phosphate (R01057, EC 5.4.2.2, 5.4.2.7). Catalysed by phosphoglucomutase: pgm (K0H60_10725); phosphopentomutase: K0H60_05545.
  2-Deoxy-D-ribose 1-phosphate <=> 2-Deoxy-D-ribose 5-phosphate (R02749, EC 5.4.2.7). Catalysed by phosphopentomutase: K0H60_05545.
  2-Deoxy-D-ribose 5-phosphate <=> D-Glyceraldehyde 3-phosphate. 2-Deoxy-D-ribose 5-phosphate <=> D-Glyceraldehyde 3-phosphate + Acetaldehyde (R01066, EC 4.1.2.4). Catalysed by deoxyribose-phosphate aldolase: deoC (K0H60_05535).
  Deoxyribose <=> 2-Deoxy-D-ribose 5-phosphate. 2-Deoxy-D-ribose 5-phosphate + ADP <=> Deoxyribose + ATP (R02750, EC 2.7.1.15). Catalysed by ribokinase: rbsK.

[Modules complete in this genome]
  Pentose phosphate pathway (Pentose phosphate cycle) (M00004)
  PRPP biosynthesis, ribose-5P => PRPP (M00005)
  Pentose phosphate pathway, oxidative phase, glucose-6P => ribulose-5P (M00006)
  Pentose phosphate pathway, non-oxidative phase, fructose-6P => ribose-5P (M00007)
  Entner-Doudoroff pathway, glucose-6P => glyceraldehyde-3P + pyruvate (M00008)
